Glycerol degradation via glycerol kinase pathway in Paracidovorax cattleyae

Class: Polyol metabolism. Proteins placed by automatic annotation (unreviewed entries).

Sub-pathway: sn-glycerol 3-phosphate from glycerol
Step 1 of 1: glycerol kinase (EC 2.7.1.30). Genes: glpK (SAMN04489708_10899, A0A1H0QI62)
  glycerol + ATP = sn-glycerol 3-phosphate + ADP + H(+) [RHEA:21644]
